Glycogen biosynthesis in Roseburia hominis A2-183

Class: Glycan biosynthesis. Proteins placed by automatic annotation (unreviewed entries).

Member: glucose-1-phosphate adenylyltransferase (EC 2.7.7.27). Genes: glgC (RHOM_13160, G2T4D5)
  alpha-D-glucose 1-phosphate + ATP + H(+) = ADP-alpha-D-glucose + diphosphate [RHEA:12120]
Member: starch synthase (EC 2.4.1.21). Genes: glgA (RHOM_07830, G2T1K6), glgA (RHOM_08685, G2T3N4)
  [(1->4)-alpha-D-glucosyl](n) + ADP-alpha-D-glucose = [(1->4)-alpha-D-glucosyl](n+1) + ADP + H(+) [RHEA:18189]
Other members. Genes: glgB (RHOM_15865, G2T5X1)
